LPS core biosynthesis in Mixta tenebrionis

Class: Bacterial outer membrane biogenesis. Proteins placed by automatic annotation (unreviewed entries).

Member: ADP-glyceromanno-heptose 6-epimerase (EC 5.1.3.20). Genes: rfaD (FKM52_18050, A0A506V598)
  ADP-D-glycero-beta-D-manno-heptose = ADP-L-glycero-beta-D-manno-heptose [RHEA:17577]
Member: D-glycero-beta-D-manno-heptose-7-phosphate kinase (EC 2.7.1.167); D-glycero-beta-D-manno-heptose 1-phosphate adenylyltransferase (EC 2.7.7.70). Genes: hldE (FKM52_19030, A0A506V2V9)
  D-glycero-beta-D-manno-heptose 7-phosphate + ATP = D-glycero-beta-D-manno-heptose 1,7-bisphosphate + ADP + H(+) [RHEA:27473]
  D-glycero-beta-D-manno-heptose 1-phosphate + ATP + H(+) = ADP-D-glycero-beta-D-manno-heptose + diphosphate [RHEA:27465]
Member: lipid IVA 3-deoxy-D-manno-octulosonic acid transferase (EC 2.4.99.12); (Kdo)-lipid IVA 3-deoxy-D-manno-octulosonic acid transferase (EC 2.4.99.13). Genes: FKM52_18105 (A0A506V3V6)
  lipid IVA (E. coli) + CMP-3-deoxy-beta-D-manno-octulosonate = alpha-Kdo-(2->6)-lipid IVA (E. coli) + CMP + H(+) [RHEA:28066]
  alpha-Kdo-(2->6)-lipid IVA (E. coli) + CMP-3-deoxy-beta-D-manno-octulosonate = alpha-Kdo-(2->4)-alpha-Kdo-(2->6)-lipid IVA (E. coli) + CMP + H(+) [RHEA:28062]
